Valine, leucine, and isoleucine metabolism in Natronincola peptidivorans DSM 18979
Subsystem of EMBL GEMs Natronincola peptidivorans DSM 18979, a genome-scale metabolic model of Natronincola peptidivorans DSM 18979. It holds 15 reactions and 16 genes.
The model file names no subsystems; reactions are grouped by the subsystem or pathway that their identifiers have in BiGG, VMH, KEGG or MetaCyc, so a group may be only a fragment of its pathway.

- H+ + 2 Pyruvate → (S)-2-Acetolactate + CO2 in the cytosol. Acetolactate synthase (EC 2.2.1.6), encoded by WP_090444668.1 or (WP_090439823.1 and WP_090439826.1) or (WP_090439826.1 and WP_090440032.1) or (WP_090444649.1 and WP_090444668.1).
- (R)-2,3-Dihydroxy-3-methylbutanoate + NADP+ ⇌ (S)-2-Acetolactate + H+ + NADPH in the cytosol. Ketol-acid reductoisomerase (2,3-dihydroxy-3-methylbutanoate) (EC 1.1.1.86), encoded by WP_090444651.1.
- (R)-2,3-Dihydroxy-3-methylbutanoate → 3-Methyl-2-oxobutanoate + H2O in the cytosol. Dihydroxy-acid dehydratase (2,3-dihydroxy-3-methylbutanoate) (EC 4.2.1.9), encoded by WP_090439493.1 or WP_090446097.1.
- 3-Methyl-2-oxobutanoate + Acetyl-CoA + H2O → 3-Carboxy-3-hydroxy-4-methylpentanoate + CoA + H+ in the cytosol. 2-isopropylmalate synthase (EC 2.3.3.13), encoded by WP_090444653.1 or WP_090444656.1.
- 2-Isopropylmaleate + H2O ⇌ 3-Carboxy-3-hydroxy-4-methylpentanoate in the cytosol. 2-isopropylmalate hydratase (EC 4.2.1.33), encoded by WP_090444659.1 and WP_090444662.1.
- 2-Oxoglutarate + L-Valine ⇌ 3-Methyl-2-oxobutanoate + L-Glutamate in the cytosol. Valine transaminase (EC 2.6.1.6), encoded by WP_090439511.1 or WP_090440348.1.
- 2-Oxoglutarate + L-Isoleucine ⇌ (S)-3-Methyl-2-oxopentanoate + L-Glutamate in the cytosol. Isoleucine transaminase (EC 2.6.1.42), encoded by WP_090439511.1 or WP_090440348.1.
- 2-Oxoglutarate + L-Leucine ⇌ 4-Methyl-2-oxopentanoate + L-Glutamate in the cytosol. Leucine transaminase (EC 2.6.1.67), encoded by WP_090439511.1 or WP_090440348.1.
- 3-Carboxy-2-hydroxy-4-methylpentanoate + NAD+ → 3-Carboxy-4-methyl-2-oxopentanoate + H+ + NADH in the cytosol. 3-isopropylmalate dehydrogenase (EC 1.1.1.85), encoded by WP_090444665.1.
- 3-Carboxy-4-methyl-2-oxopentanoate + H+ → 4-Methyl-2-oxopentanoate + CO2 in the cytosol. 2-Oxo-4-methyl-3-carboxypentanoate decarboxylation (EC 1.1.1.85), spontaneous (no gene).
- 3-Carboxy-2-hydroxy-4-methylpentanoate ⇌ 2-Isopropylmaleate + H2O in the cytosol. 3-isopropylmalate dehydratase (EC 4.2.1.33), encoded by WP_090444659.1 and WP_090444662.1.
- L-Threonine → 2-Oxobutanoate + Ammonium in the cytosol. L-threonine deaminase (EC 4.3.1.19), encoded by WP_090446741.1.
- 2-Oxobutanoate + H+ + Pyruvate → (S)-2-Aceto-2-hydroxybutanoate + CO2 in the cytosol. 2-aceto-2-hydroxybutanoate synthase (EC 2.2.1.6), encoded by (WP_090439823.1 and WP_090439826.1) or (WP_090439826.1 and WP_090440032.1) or (WP_090444649.1 and WP_090444668.1).
- (S)-2-Aceto-2-hydroxybutanoate + H+ + NADPH ⇌ (R)-2,3-Dihydroxy-3-methylpentanoate + NADP+ in the cytosol. Ketol-acid reductoisomerase (2-Acetolactate) (EC 1.1.1.86), encoded by WP_090444651.1.
- (R)-2,3-Dihydroxy-3-methylpentanoate → (S)-3-Methyl-2-oxopentanoate + H2O in the cytosol. Dihydroxy-acid dehydratase (2,3-dihydroxy-3-methylpentanoate) (EC 4.2.1.9), encoded by WP_090439493.1 or WP_090446097.1.

Genes: WP_090439823.1, WP_090439826.1, WP_090440032.1, WP_090444649.1, WP_090444668.1, WP_090439493.1, WP_090446097.1, WP_090439511.1, WP_090440348.1, WP_090444665.1, WP_090444659.1, WP_090444662.1, WP_090444653.1, WP_090444656.1, WP_090444651.1, WP_090446741.1